Lipopolysaccharide Biosynthesis / Recycling in Kushneria aurantia DSM 21353
Subsystem of EMBL GEMs Kushneria aurantia DSM 21353, a genome-scale metabolic model of Kushneria aurantia DSM 21353. It holds 33 reactions and 24 genes.
The model file names no subsystems; reactions are grouped by the subsystem or pathway that their identifiers have in BiGG, VMH, KEGG or MetaCyc, so a group may be only a fragment of its pathway.

reaction | equation | compartment | EC | gene rule | PMID
KDOPS: 3-deoxy -D-manno-octulosonic -acid 8-phosphate synthase | D-Arabinose 5-phosphate + H2O + Phosphoenolpyruvate => 3-Deoxy-D-manno-octulosonate 8-phosphate + Phosphate | cytosol | 2.5.1.55 | WP_019952747.1 | -
KDOPP: 3-deoxy-manno-octulosonate-8-phosphatase | H2O + 3-Deoxy-D-manno-octulosonate 8-phosphate => 3-Deoxy-D-manno-2-octulosonate + Phosphate | cytosol | 3.1.3.45 | WP_019952237.1 | -
KDOCT2: 3-deoxy-manno-octulosonate cytidylyltransferase | CTP + 3-Deoxy-D-manno-2-octulosonate => CMP-3-deoxy-D-manno-octulosonate + Diphosphate | cytosol | 2.7.7.38 | WP_019951627.1 | -
MOAT: 3-deoxy-D-manno-octulosonic acid transferase | CMP-3-deoxy-D-manno-octulosonate + 2,3,2'3'-Tetrakis(beta-hydroxymyristoyl)-D-glucosaminyl-1,6-beta-D-glucosamine 1,4'-bisphosphate => CMP + H+ + KDO-lipid IV(A) | cytosol | 2.4.99.12 | WP_033195403.1 | -
MOAT2: 3-deoxy-D-manno-octulosonic acid transferase | CMP-3-deoxy-D-manno-octulosonate + KDO-lipid IV(A) => CMP + H+ + KDO(2)-lipid IV(A) | cytosol | 2.4.99.13 | WP_033195403.1 | -
EDTXS1: Endotoxin Synthesis (lauroyl transferase) | Dodecanoyl-ACP (n-C12:0ACP) + KDO(2)-lipid IV(A) => Acyl carrier protein + KDO(2)-lipid IV(A) with laurate | cytosol | 2.3.1.241 | WP_019951319.1 | -
UAGAAT: UDP-N-acetylglucosamine acyltransferase | (R)-3-Hydroxytetradecanoyl-[acyl-carrier protein] + UDP-N-acetyl-D-glucosamine <=> Acyl carrier protein + UDP-3-O-(3-hydroxytetradecanoyl)-N-acetylglucosamine | cytosol | 2.3.1.129 | WP_019950638.1 or (WP_019950638.1 and WP_019951639.1) | -
UHGADA: UDP-3-O-acetylglucosamine deacetylase | H2O + UDP-3-O-(3-hydroxytetradecanoyl)-N-acetylglucosamine => Acetate + UDP-3-O-(3-hydroxytetradecanoyl)-D-glucosamine | cytosol | 3.5.1.108 | WP_026351964.1 | -
U23GAAT: UDP-3-O-(3-hydroxymyristoyl)glucosamine acyltransferase | (R)-3-Hydroxytetradecanoyl-[acyl-carrier protein] + UDP-3-O-(3-hydroxytetradecanoyl)-D-glucosamine => Acyl carrier protein + H+ + UDP-2,3-bis(3-hydroxytetradecanoyl)glucosamine | cytosol | 2.3.1.191 | WP_019950640.1 | -
LPADSS: Lipid A disaccaride synthase | 2,3-Bis(3-hydroxytetradecanoyl)-beta-D-glucosaminyl 1-phosphate + UDP-2,3-bis(3-hydroxytetradecanoyl)glucosamine => H+ + Lipid A Disaccharide + UDP | cytosol | 2.4.1.182 | WP_019950637.1 | -
TDSK: Tetraacyldisaccharide 4'kinase | ATP + Lipid A Disaccharide => ADP + H+ + 2,3,2'3'-Tetrakis(beta-hydroxymyristoyl)-D-glucosaminyl-1,6-beta-D-glucosamine 1,4'-bisphosphate | cytosol | 2.7.1.130 | WP_019951625.1 | -
USHD: UDP-sugar hydrolase | H2O + UDP-2,3-bis(3-hydroxytetradecanoyl)glucosamine => 2 H+ + 2,3-Bis(3-hydroxytetradecanoyl)-beta-D-glucosaminyl 1-phosphate + UMP | cytosol | 3.6.1.54 | WP_019950101.1 or WP_019952933.1 | -
EDTXS2: Endotoxin Synthesis (myristoyl transferase) | KDO(2)-lipid IV(A) with laurate + Myristoyl-ACP (n-C14:0ACP) => Acyl carrier protein + KDO(2)-lipid (A) | cytosol | 2.3.1.243 | - | -
HEPT1: Heptosyltransferase I (LPS core synthesis) | ADP-L-glycero-D-manno-heptose + KDO(2)-lipid (A) => ADP + H+ + Heptosyl-kdo2-lipidA | cytosol | 2.4 | - | -
HEPT2: Heptosyltransferase II (LPS core synthesis) | ADP-L-glycero-D-manno-heptose + Heptosyl-kdo2-lipidA => ADP + H+ + Heptosyl-heptosyl-kdo2-lipidA | cytosol | 2 | WP_019950389.1 or WP_019950395.1 | -
GLCTR4: Glucosyltransferase (LPS core synthesis) (glucosyl-(1->4Hep1)-heptosyl-(1->3)-heptosyl-(1->5)-kdo2-lipidA) | Heptosyl-heptosyl-kdo2-lipidA + UDPglucose => H+ + UDP + Glucosyl-heptosyl-heptosyl-kdo2-lipidA | cytosol | - | WP_019950393.1 | -
HEPT5: Heptosyltransferase (LPS core synthesis) (heptosyl-(1->3Hep2)-glucosyl-(1->4Hep1)-heptosyl-(1->3)-heptosyl-(1->5)-kdo2-lipidA) | ADP-L-glycero-D-manno-heptose + Glucosyl-heptosyl-heptosyl-kdo2-lipidA => ADP + H+ + Heptosyl-glucosyl-heptosyl-heptosyl-kdo2-lipidA | cytosol | - | - | -
GM1LIPAabcpp: Geobacter metallireucens modelified lipid A transport via ABC system (periplasm) | ATP [cytosol] + H2O [cytosol] + Heptosyl-glucosyl-heptosyl-heptosyl-kdo2-lipidA [cytosol] => ADP [cytosol] + H+ [cytosol] + Phosphate [cytosol] + Heptosyl-glucosyl-heptosyl-heptosyl-kdo2-lipidA [periplasm] | several | - | WP_033195559.1 | -
LA4NTGM1pp: 4-amino-4-deoxy-L-arabinotransferase (LPS lipid A modification, periplasmic face of membrane)) | Undecaprenyl phosphate-4-amino-4-deoxy-L-arabinose + Heptosyl-glucosyl-heptosyl-heptosyl-kdo2-lipidA => Undecaprenyl phosphate + 4-Amino-4-deoxy-L-arabinose modified core oligosaccharide lipid A (G. metallireducens, variant 1) | periplasm | - | - | -
GM1LIPAabctex: G. metallireducens core lipid A transport via ABC system (periplasm to extracellular) | ATP [cytosol] + H2O [cytosol] + 4-Amino-4-deoxy-L-arabinose modified core oligosaccharide lipid A (G. metallireducens, variant 1) [periplasm] => ADP [cytosol] + H+ [cytosol] + Phosphate [cytosol] + 4-Amino-4-deoxy-L-arabinose modified core oligosaccharide lipid A (G. metallireducens, variant 1) [extracellular space] | several | - | - | -
UDCPPtppi: Undecaprenyl phosphate transport (cytoplasm to periplasm) | Undecaprenyl phosphate [periplasm] => Undecaprenyl phosphate [cytosol] | several | - | - | -
EDTXS3: Endotoxin Synthesis (palmitoleoyl ACP) | Cis-hexadec-9-enoyl-[acyl-carrier protein] (n-C16:1) + KDO(2)-lipid IV(A) => Acyl carrier protein + KDO(2)-lipid IV(A) with palmitoleoyl | cytosol | - | WP_019951319.1 | -
EDTXS4: Endotoxin Synthesis (myristoyl transferase) | KDO(2)-lipid IV(A) with palmitoleoyl + Myristoyl-ACP (n-C14:0ACP) => Acyl carrier protein + Cold adapted KDO(2)-lipid (A) | cytosol | - | - | -
LIPACabcpp: Lipid (cold) A transport via ABC system (periplasm) | ATP [cytosol] + H2O [cytosol] + Cold adapted KDO(2)-lipid (A) [cytosol] => ADP [cytosol] + H+ [cytosol] + Phosphate [cytosol] + Cold adapted KDO(2)-lipid (A) [periplasm] | several | - | WP_019949922.1 | -
CLIPAtex: Cold lipid A transport via vector (periplasm to extracellular) | Cold adapted KDO(2)-lipid (A) [periplasm] => Cold adapted KDO(2)-lipid (A) [extracellular space] | several | - | - | -
S7PI: Sedoheptulose 7-phosphate isomerase | Sedoheptulose 7-phosphate => D-Glycero-D-manno-heptose 7-phosphate | cytosol | 5.3.1.28 | WP_019950031.1 or WP_019952257.1 or WP_019953198.1 | -
GMHEPK: D-glycero-D-manno-heptose 7-phosphate kinase | ATP + D-Glycero-D-manno-heptose 7-phosphate => ADP + D-Glycero-D-manno-heptose 1,7-bisphosphate + H+ | cytosol | - | WP_019950396.1 | -
GMHEPPA: D-glycero-D-manno-heptose 1,7-bisphosphate phosphatase | D-Glycero-D-manno-heptose 1,7-bisphosphate + H2O => D-Glycero-D-manno-heptose 1-phosphate + Phosphate | cytosol | - | - | -
GMHEPAT: D-glycero-D-manno-hepose 1-phosphate adenyltransferase | ATP + D-Glycero-D-manno-heptose 1-phosphate + H+ => ADP-D-glycero-D-manno-heptose + Diphosphate | cytosol | 2.7.7.70 | WP_019950396.1 | -
AGMHE: ADP-D-glycero-D-manno-heptose epimerase | ADP-D-glycero-D-manno-heptose => ADP-L-glycero-D-manno-heptose | cytosol | 5.1.3.20 | WP_019950388.1 | -
UDPGDC: UDP-glucuronate C-4'' decarboxylase | NAD+ + UDP-D-glucuronate => CO2 + NADH + UDP-4-keto-pyranose | cytosol | 1.1.1.305 | - | -
UDPKAAT: UDP-4''-ketopentose:UDP-4-amino-4-deoxy-L-arabinose aminotransferase | L-Glutamate + UDP-4-keto-pyranose <=> 2-Oxoglutarate + Uridine 5''-diphospho-{beta}-4-deoxy-4-amino-L-arabinose | cytosol | 2.6.1.87 | WP_083920944.1 | -
ULA4Ntppi: Transport (cytoplasm to periplasm) | Undecaprenyl phosphate-4-amino-4-deoxy-L-arabinose [cytosol] => Undecaprenyl phosphate-4-amino-4-deoxy-L-arabinose [periplasm] | several | - | - | -

Genes: WP_019950388.1, WP_019951319.1, WP_019950393.1, WP_033195559.1, WP_019950396.1, WP_019950389.1, WP_019950395.1, WP_019951627.1, WP_019952237.1, WP_019952747.1, WP_019949922.1, WP_019950637.1, WP_033195403.1, WP_019950031.1, WP_019952257.1, WP_019953198.1, WP_019951625.1, WP_019950640.1, WP_019950638.1, WP_019951639.1, WP_083920944.1, WP_026351964.1, WP_019950101.1, WP_019952933.1